Nitrotoluene degradation in unclassified Prevotella (metagenomic species pangenome msp_1568)
Subsystem of Gut microbiome atlas model msp_1568, a genome-scale metabolic model of unclassified Prevotella (metagenomic species pangenome msp_1568). It holds 3 reactions.
The model file names no subsystems; reactions are grouped by the subsystem or pathway that their identifiers have in BiGG, VMH, KEGG or MetaCyc, so a group may be only a fragment of its pathway.

1. rxn07804, EC 1.-.-.-
   2 NADPH + 2 H+ + Trinitrotoluene -> H2O + 2 NADP + 4-Hydroxylamino-2,6-dinitrotoluene  (cytosol)

2. rxn07807, EC 1.-.-.-
   2 NADH + 2 H+ + Trinitrotoluene -> H2O + 2 NAD + 4-Hydroxylamino-2,6-dinitrotoluene  (cytosol)

3. rxn07832, EC 1.-.-.-
   2 NADH + 2 H+ + Trinitrotoluene <-> H2O + 2 NAD + 2-Hydroxylamino-4,6-dinitrotoluene  (cytosol)